Coenzyme A biosynthesis in Paenibacillus albicereus

Class: Cofactor biosynthesis. Proteins placed by automatic annotation (unreviewed entries).

Sub-pathway: CoA from (R)-pantothenate
Step 1 of 5: pantothenate kinase (EC 2.7.1.33). Genes: coaX (HGI30_00475, A0A6H2GS46)
  (R)-pantothenate + ATP = (R)-4'-phosphopantothenate + ADP + H(+) [RHEA:16373]
Step 3 of 5: phosphopantothenoylcysteine decarboxylase (EC 4.1.1.36); phosphopantothenate--cysteine ligase (CTP) (EC 6.3.2.5). Genes: coaBC (HGI30_12955, A0A6H2GZ32)
  N-[(R)-4-phosphopantothenoyl]-L-cysteine + H(+) = (R)-4'-phosphopantetheine + CO2 [RHEA:16793]
  (R)-4'-phosphopantothenate + L-cysteine + CTP = N-[(R)-4-phosphopantothenoyl]-L-cysteine + CMP + diphosphate + H(+) [RHEA:19397]
Step 4 of 5: pantetheine-phosphate adenylyltransferase (EC 2.7.7.3). Genes: coaD (HGI30_12630, A0A6H2H3V0)
  (R)-4'-phosphopantetheine + ATP + H(+) = 3'-dephospho-CoA + diphosphate [RHEA:19801]
Step 5 of 5: dephospho-CoA kinase (EC 2.7.1.24). Genes: coaE (HGI30_07900, A0A6H2GVP6)
  3'-dephospho-CoA + ATP = ADP + CoA + H(+) [RHEA:18245]
